A KEGG organism pathway
Organism: Hymenobacter monticola (Prokaryotes > Bacteria > Bacteroidota > Hymenobacter)
Derived from the reference map by orthology, which does not show that the pathway is active here.

[Genes]
  MTP16_06020: SUMF1/EgtB/PvdO family nonheme iron enzyme [K13444; EC 1.8.3.7]
  MTP16_03130: TMEM175 family protein [K24915]
  MTP16_14830: hypothetical protein [K01201; EC 3.2.1.45]
  MTP16_14835: glucosylceramidase [K01201; EC 3.2.1.45]
  MTP16_14845: glucosylceramidase [K01201; EC 3.2.1.45]
  MTP16_22950: beta-N-acetylhexosaminidase [K12373; EC 3.2.1.52]
  MTP16_14425: N(4)-(beta-N-acetylglucosaminyl)-L-asparaginase [K01444; EC 3.5.1.26]

The pathway described above: Lysosome - Hymenobacter monticola
KEGG pathway hmt04142
Class: Cellular Processes > Transport and catabolism
